Pathway: Nucleotide excision repair - Corynebacterium casei
KEGG pathway ccg03420
Organism: Corynebacterium casei (Prokaryotes > Bacteria > Actinomycetota > Corynebacterium)
Projected from a reference pathway through KEGG orthologs, so not all of it need apply to this organism.
Class: Genetic Information Processing > Replication and repair

Genes
- CCASEI_09695: transcription-repair coupling factor [K03723; EC 5.6.2.4]
- uvrA (CCASEI_07875): excinuclease ABC subunit A [K03701]
- CCASEI_07910: excinuclease ABC subunit B [K03702]
- uvrC (CCASEI_07525): excinuclease ABC subunit C [K03703]
- CCASEI_10625: ATP-dependent DNA helicase II [K03657; EC 5.6.2.4]
- CCASEI_10640: ATP-dependent DNA helicase II [K03657; EC 5.6.2.4]
- CCASEI_10130: ATP-dependent DNA helicase II [K03657; EC 5.6.2.4]
- ligA (CCASEI_08490): NAD-dependent DNA ligase LigA [K01972; EC 6.5.1.2]
- CCASEI_10340: UvrABC system protein B [K10843; EC 5.6.2.4]
